Aminobenzoate degradation in Bacillus firmus DS1
Subsystem of AGORA2 Bacillus firmus DS1, a genome-scale metabolic model of Bacillus firmus DS1, version 2.01. It holds 3 reactions and 5 genes.

reaction | equation | compartment | EC | gene rule | PMID
4HBZCL: 4 hydroxybenzoate carboxy lyase phenol forming | 4-hydroxybenzoate + H+ <=> CO2 + Phenol | cytosol | - | g.209412.CDS.3028 | -
4NTPPH2: 4-Nitrophenyl phosphate phosphohydrolase | 4-nitrophenyl phosphate(2-) + H2O => H+ + phosphate + 4-Hydroxynitrobenzene, p-Nitrophenol | cytosol | 3.1.3.1, 3.1.3.2, 3.1.3.41 | g.209412.CDS.2615 or g.209412.CDS.1081 | -
BZAMAH: Acylamide aminohydrolase | Benzamide + H2O => benzoate + Ammonium | cytosol | 3.5.1.4 | g.209412.CDS.3543 or g.209412.CDS.1199 | -

Genes: g.209412.CDS.3028, g.209412.CDS.2615, g.209412.CDS.1081, g.209412.CDS.3543, g.209412.CDS.1199